Isopentenyl diphosphate biosynthesis via DXP pathway in Corynebacterium haematomassiliense

Class: Isoprenoid biosynthesis. Proteins placed by automatic annotation (unreviewed entries).

Sub-pathway: isopentenyl diphosphate from 1-deoxy-D-xylulose 5-phosphate
Step 1 of 6: 1-deoxy-D-xylulose-5-phosphate reductoisomerase (EC 1.1.1.267). Genes: dxr (H0193_03935, A0A7W2EA64)
  2-C-methyl-D-erythritol 4-phosphate + NADP(+) = 1-deoxy-D-xylulose 5-phosphate + NADPH + H(+) [RHEA:13717]
Step 2 of 6: 2-C-methyl-D-erythritol 4-phosphate cytidylyltransferase (EC 2.7.7.60). Genes: ispD (H0193_06435, A0A7W2I3V0)
  2-C-methyl-D-erythritol 4-phosphate + CTP + H(+) = 4-CDP-2-C-methyl-D-erythritol + diphosphate [RHEA:13429]
Step 3 of 6: 4-(cytidine 5'-diphospho)-2-C-methyl-D-erythritol kinase (EC 2.7.1.148). Genes: ispE (H0193_00185, A0A7W2E8V5)
  4-CDP-2-C-methyl-D-erythritol + ATP = 4-CDP-2-C-methyl-D-erythritol 2-phosphate + ADP + H(+) [RHEA:18437]
Step 4 of 6: 2-C-methyl-D-erythritol 2,4-cyclodiphosphate synthase (EC 4.6.1.12). Genes: ispF (H0193_06425, A0A7W2EB14)
  4-CDP-2-C-methyl-D-erythritol 2-phosphate = 2-C-methyl-D-erythritol 2,4-cyclic diphosphate + CMP [RHEA:23864]
Step 5 of 6: (E)-4-hydroxy-3-methylbut-2-enyl-diphosphate synthase (flavodoxin) (EC 1.17.7.3). Genes: ispG (H0193_03925, A0A7W2EA41)
  (2E)-4-hydroxy-3-methylbut-2-enyl diphosphate + oxidized [flavodoxin] + H2O + 2 H(+) = 2-C-methyl-D-erythritol 2,4-cyclic diphosphate + reduced [flavodoxin] [RHEA:43604]
Step 6 of 6: 4-hydroxy-3-methylbut-2-enyl diphosphate reductase (EC 1.17.7.4). Genes: ispH (H0193_00680, A0A7W2E900)
  isopentenyl diphosphate + 2 oxidized [2Fe-2S]-[ferredoxin] + H2O = (2E)-4-hydroxy-3-methylbut-2-enyl diphosphate + 2 reduced [2Fe-2S]-[ferredoxin] + 2 H(+) [RHEA:24488]
  dimethylallyl diphosphate + 2 oxidized [2Fe-2S]-[ferredoxin] + H2O = (2E)-4-hydroxy-3-methylbut-2-enyl diphosphate + 2 reduced [2Fe-2S]-[ferredoxin] + 2 H(+) [RHEA:24825]
